Pentose and glucuronate interconversions - Anopheles coustani
KEGG pathway acos00040
Organism: Anopheles coustani (Eukaryotes > Animals > Insects > Diptera)
Derived from the reference map by orthology, which does not show that the pathway is active here.
Only part of this genome's gene assignments is listed here.
Class: Metabolism > Carbohydrate metabolism

Glucuronate pathway (uronate pathway) (module M00014, complete in this genome)
Step 1: UDP-glucose <=> UDP-glucuronate. UDP-glucose + H2O + 2 NAD+ <=> UDP-glucuronate + 2 NADH + 2 H+ (R00286, EC 1.1.1.22). Catalysed by UDPglucose 6-dehydrogenase: sgl (131266220).
Step 2: UDP-glucuronate <=> beta-D-Glucuronoside. UDP-glucuronate + ROH <=> UDP + beta-D-Glucuronoside (R01383, EC 2.4.1.17). Catalysed by glucuronosyltransferase: 131261104.
Step 3: beta-D-Glucuronoside => D-Glucuronate. H2O + beta-D-Glucuronoside <=> D-Glucuronate + Alcohol (R01478, EC 3.2.1.31). Catalysed by beta-glucuronidase: 131260832.
Step 4: D-Glucuronate <=> L-Gulonate. L-Gulonate + NADP+ <=> D-Glucuronate + NADPH + H+ (R01481, EC 1.1.1.2). Catalysed by alcohol dehydrogenase (NADP+): 131261534.
Step 5: L-Gulonate <=> 3-Dehydro-L-gulonate. L-Gulonate + NAD+ <=> 3-Dehydro-L-gulonate + NADH + H+ (R02640, EC 1.1.1.45). Catalysed by L-gulonate 3-dehydrogenase: Had1 (131262731).
Step 6: 3-Dehydro-L-gulonate <=> L-Xylulose. Reaction R01905.
Step 7: L-Xylulose <=> Xylitol. Xylitol + NADP+ <=> L-Xylulose + NADPH + H+ (R01904, EC 1.1.1.10). Catalysed by L-xylulose reductase: 131266075.
Step 8: Xylitol <=> D-Xylulose. Reaction R01896.
Step 9: D-Xylulose <=> D-Xylulose 5-phosphate. ATP + D-Xylulose <=> ADP + D-Xylulose 5-phosphate (R01639, EC 2.7.1.17). Catalysed by xylulokinase: 131269703.

Further reactions
  D-Glucose 1-phosphate => UDP-glucose. UTP + D-Glucose 1-phosphate <=> Diphosphate + UDP-glucose (R00289, EC 2.7.7.9). Catalysed by UTP--glucose-1-phosphate uridylyltransferase: UGP (131272192).
  Xylitol <=> D-Xylose. Xylitol + NADP+ <=> D-Xylose + NADPH + H+ (R01431, EC 1.1.1.21). Catalysed by aldehyde reductase: 131272827.
  D-Ribulose 5-phosphate <=> D-Xylulose 5-phosphate (R01529, EC 5.1.3.1). Catalysed by ribulose-phosphate 3-epimerase: Rpe (131267158).
  D-Ribulose <=> D-Ribulose 5-phosphate. ATP + D-Ribulose <=> ADP + D-Ribulose 5-phosphate (R01526, EC 2.7.1.47). Catalysed by D-ribulokinase: 131263277.
  L-Arabitol <=> L-Arabinose. L-Arabitol + NAD+ <=> L-Arabinose + NADH + H+ (R01758, EC 1.1.1.21). Catalysed by aldehyde reductase: 131272827.
  L-Arabitol <=> L-Arabinose. L-Arabitol + NADP+ <=> L-Arabinose + NADPH + H+ (R01759, EC 1.1.1.21). Catalysed by aldehyde reductase: 131272827.

Modules complete in this genome
  Glucuronate pathway (uronate pathway) (M00014)
